Phenazine biosynthesis - Amycolatopsis acidiphila
KEGG pathway aacd00405
Organism: Amycolatopsis acidiphila (Prokaryotes > Bacteria > Actinomycetota > Amycolatopsis)
The steps and any description are KEGG's general ones. This genome's genes are matched to them by orthology.
Class: Metabolism > Biosynthesis of other secondary metabolites

Reactions:
5-Methylphenazine-1-carboxylate => Pyocyanine. 5-Methylphenazine-1-carboxylate + NADH + Oxygen <=> Pyocyanine + NAD+ + CO2 + H2O (R11346, EC 1.14.13.218). Catalysed by 5-methylphenazine-1-carboxylate 1-monooxygenase: LWP59_20135.
Chorismate => Anthranilate. Chorismate + L-Glutamine <=> Anthranilate + Pyruvate + L-Glutamate (R00986, EC 4.1.3.27). Catalysed by anthranilate synthase component I: LWP59_30425.
Phenazine-1-carboxylate => 1-Hydroxyphenazine. Phenazine-1-carboxylate + NADH + Oxygen + H+ <=> 1-Hydroxyphenazine + NAD+ + CO2 + H2O (R11578, EC 1.14.13.218). Catalysed by 5-methylphenazine-1-carboxylate 1-monooxygenase: LWP59_20135.
